A KEGG organism pathway
Organism: Pseudomonas triclosanedens (Prokaryotes > Bacteria > other Gammaproteobacteria > Pseudomonas)
Derived from the reference map by orthology, which does not show that the pathway is active here.
Only part of this genome's gene assignments is listed here.

Genes:
* dnaK (OU419_24300): molecular chaperone DnaK [K04043]
* groL (OU419_05885): chaperonin GroEL [K04077; EC 5.6.1.7]
* htpG (OU419_17335): molecular chaperone HtpG [K04079]
* OU419_00880: gamma-glutamylcyclotransferase [K07232; EC 4.3.2.7]

This pathway is Integrated stress response (ISR) signaling pathway - Pseudomonas triclosanedens.
KEGG pathway ptrl04156
Class: Cellular Processes > Cell growth and death
